Citrate cycle (TCA cycle) - Pacificitalea manganoxidans
KEGG pathway cmag00020
Organism: Pacificitalea manganoxidans (Prokaryotes > Bacteria > Alphaproteobacteria > Pacificitalea)
Projected from a reference pathway through KEGG orthologs, so not all of it need apply to this organism.
Class: Metabolism > Carbohydrate metabolism

The citrate cycle (TCA cycle, Krebs cycle) is an important aerobic pathway for the final steps of the oxidation of carbohydrates and fatty acids. The cycle starts with acetyl-CoA, the activated form of acetate, derived from glycolysis and pyruvate oxidation for carbohydrates and from beta oxidation of fatty acids. The two-carbon acetyl group in acetyl-CoA is transferred to the four-carbon compound of oxaloacetate to form the six-carbon compound of citrate. In a series of reactions two carbons in citrate are oxidized to CO2 and the reaction pathway supplies NADH for use in the oxidative phosphorylation and other metabolic processes. The pathway also supplies important precursor metabolites including 2-oxoglutarate. At the end of the cycle the remaining four-carbon part is transformed back to oxaloacetate. According to the genome sequence data, many organisms seem to lack genes for the full cycle, but contain genes for specific segments.

[Citrate cycle (TCA cycle, Krebs cycle) (module M00009, complete in this genome)]
1) Acetyl-CoA + Oxaloacetate <=> Citrate. Citrate + CoA <=> Acetyl-CoA + H2O + Oxaloacetate (R00351, EC 2.3.3.1). Catalysed by citrate synthase: CBW24_07355.
2) Citrate <=> Isocitrate. Citrate <=> cis-Aconitate + H2O (R01325, EC 4.2.1.3). Catalysed by aconitate hydratase A / 2-methylisocitrate dehydratase: CBW24_09335. Then: Isocitrate <=> cis-Aconitate + H2O (R01900, EC 4.2.1.3). Catalysed by aconitate hydratase A / 2-methylisocitrate dehydratase: CBW24_09335. Alternatively: Citrate <=> Isocitrate (R01324, EC 4.2.1.3). Catalysed by aconitate hydratase A / 2-methylisocitrate dehydratase: CBW24_09335.
3) Isocitrate => 2-Oxoglutarate. Isocitrate + NADP+ <=> Oxalosuccinate + NADPH + H+ (R01899, EC 1.1.1.42). Catalysed by isocitrate dehydrogenase: CBW24_09455, CBW24_07410. Then: Oxalosuccinate <=> 2-Oxoglutarate + CO2 (R00268, EC 1.1.1.42). Catalysed by isocitrate dehydrogenase: CBW24_09455, CBW24_07410. Alternatively: Isocitrate + NADP+ <=> 2-Oxoglutarate + CO2 + NADPH + H+ (R00267, EC 1.1.1.42). Catalysed by isocitrate dehydrogenase: CBW24_09455, CBW24_07410.
4) 2-Oxoglutarate + Enzyme N6-(lipoyl)lysine => [Dihydrolipoyllysine-residue succinyltransferase] S-succinyldihydrolipoyllysine. 2-Oxoglutarate + Thiamin diphosphate <=> 3-Carboxy-1-hydroxypropyl-ThPP + CO2 (R00621, EC 1.2.4.2). Catalysed by 2-oxoglutarate dehydrogenase E1 component: CBW24_13115. Then: 3-Carboxy-1-hydroxypropyl-ThPP + Enzyme N6-(lipoyl)lysine <=> [Dihydrolipoyllysine-residue succinyltransferase] S-succinyldihydrolipoyllysine + Thiamin diphosphate (R03316, EC 1.2.4.2). Catalysed by 2-oxoglutarate dehydrogenase E1 component: CBW24_13115. Alternatively: 2-Oxoglutarate + Enzyme N6-(lipoyl)lysine <=> [Dihydrolipoyllysine-residue succinyltransferase] S-succinyldihydrolipoyllysine + CO2 (R01700, EC 1.2.4.2). Catalysed by 2-oxoglutarate dehydrogenase E1 component: CBW24_13115.
5) [Dihydrolipoyllysine-residue succinyltransferase] S-succinyldihydrolipoyllysine <=> Succinyl-CoA + Enzyme N6-(dihydrolipoyl)lysine. Succinyl-CoA + Enzyme N6-(dihydrolipoyl)lysine <=> CoA + [Dihydrolipoyllysine-residue succinyltransferase] S-succinyldihydrolipoyllysine (R02570, EC 2.3.1.61). Catalysed by 2-oxoglutarate dehydrogenase E2 component (dihydrolipoamide succinyltransferase): CBW24_13120.
6) Enzyme N6-(dihydrolipoyl)lysine <=> Enzyme N6-(lipoyl)lysine. Enzyme N6-(dihydrolipoyl)lysine + NAD+ <=> Enzyme N6-(lipoyl)lysine + NADH + H+ (R07618, EC 1.8.1.4). Catalysed by dihydrolipoyl dehydrogenase: CBW24_09230, CBW24_08370, CBW24_13135.
7) Succinyl-CoA <=> Succinate. ATP + Succinate + CoA <=> ADP + Orthophosphate + Succinyl-CoA (R00405, EC 6.2.1.5). Catalysed by succinyl-CoA synthetase alpha subunit: CBW24_13110; succinyl-CoA synthetase beta subunit: CBW24_13100.
8) Succinate <=> Fumarate. Quinone + Succinate <=> Hydroquinone + Fumarate (R02164, EC 1.3.5.1). Catalysed by succinate dehydrogenase flavoprotein subunit: CBW24_13055; succinate dehydrogenase iron-sulfur subunit: CBW24_13035; succinate dehydrogenase cytochrome b subunit: CBW24_13065; succinate dehydrogenase membrane anchor subunit: CBW24_13060.
9) Fumarate <=> (S)-Malate. (S)-Malate <=> Fumarate + H2O (R01082, EC 4.2.1.2). Catalysed by fumarate hydratase, class II: CBW24_11235.
10) (S)-Malate <=> Oxaloacetate. (S)-Malate + NAD+ <=> Oxaloacetate + NADH + H+ (R00342, EC 1.1.1.37). Catalysed by malate dehydrogenase: CBW24_13090.

[Pyruvate oxidation, pyruvate => acetyl-CoA (module M00307, complete in this genome)]
1) Pyruvate + Thiamin diphosphate => 2-(alpha-Hydroxyethyl)thiamine diphosphate. Pyruvate + Thiamin diphosphate <=> 2-(alpha-Hydroxyethyl)thiamine diphosphate + CO2 (R00014, EC 1.2.4.1). Catalysed by pyruvate dehydrogenase E1 component subunit alpha: CBW24_10355; pyruvate dehydrogenase E1 component subunit beta: CBW24_10350.
2) 2-(alpha-Hydroxyethyl)thiamine diphosphate + Enzyme N6-(lipoyl)lysine <=> [Dihydrolipoyllysine-residue acetyltransferase] S-acetyldihydrolipoyllysine + Thiamin diphosphate (R03270, EC 1.2.4.1). Catalysed by pyruvate dehydrogenase E1 component subunit alpha: CBW24_10355; pyruvate dehydrogenase E1 component subunit beta: CBW24_10350.
3) [Dihydrolipoyllysine-residue acetyltransferase] S-acetyldihydrolipoyllysine <=> Acetyl-CoA + Enzyme N6-(dihydrolipoyl)lysine. Acetyl-CoA + Enzyme N6-(dihydrolipoyl)lysine <=> CoA + [Dihydrolipoyllysine-residue acetyltransferase] S-acetyldihydrolipoyllysine (R02569, EC 2.3.1.12). Catalysed by pyruvate dehydrogenase E2 component (dihydrolipoyllysine-residue acetyltransferase): CBW24_10345.
Alternative to steps 1-3: Pyruvate => Acetyl-CoA. Pyruvate + CoA + NAD+ <=> Acetyl-CoA + CO2 + NADH + H+ (R00209, EC 1.2.1.104). Catalysed by pyruvate dehydrogenase E1 component subunit alpha: CBW24_10355; pyruvate dehydrogenase E1 component subunit beta: CBW24_10350; dihydrolipoyl dehydrogenase: CBW24_09230, CBW24_08370, CBW24_13135; pyruvate dehydrogenase E2 component (dihydrolipoyllysine-residue acetyltransferase): CBW24_10345.
4) Enzyme N6-(dihydrolipoyl)lysine <=> Enzyme N6-(lipoyl)lysine. Reaction R07618 (CBW24_09230, CBW24_08370, CBW24_13135), as in step 6 of module M00009.

[Further reactions]
Oxaloacetate => Phosphoenolpyruvate. ATP + Oxaloacetate <=> ADP + Phosphoenolpyruvate + CO2 (R00341, EC 4.1.1.49). Catalysed by phosphoenolpyruvate carboxykinase (ATP): CBW24_02785.
Pyruvate => Oxaloacetate. ATP + Pyruvate + HCO3- <=> ADP + Orthophosphate + Oxaloacetate (R00344, EC 6.4.1.1). Catalysed by pyruvate carboxylase: CBW24_04940.

[Compounds on the reference map, across all species]
Pyruvate; Acetyl-CoA; 2-Oxoglutarate; Oxaloacetate; Succinate; Thiamin diphosphate; Phosphoenolpyruvate; Succinyl-CoA; Fumarate; (S)-Malate; Citrate; Isocitrate; cis-Aconitate; 2-(alpha-Hydroxyethyl)thiamine diphosphate; Oxalosuccinate; 3-Carboxy-1-hydroxypropyl-ThPP; Enzyme N6-(lipoyl)lysine; Enzyme N6-(dihydrolipoyl)lysine; [Dihydrolipoyllysine-residue succinyltransferase] S-succinyldihydrolipoyllysine; [Dihydrolipoyllysine-residue acetyltransferase] S-acetyldihydrolipoyllysine

[Modules complete in this genome]
Citrate cycle, first carbon oxidation, oxaloacetate => 2-oxoglutarate (M00010)
Citrate cycle, second carbon oxidation, 2-oxoglutarate => oxaloacetate (M00011)
Gluconeogenesis, oxaloacetate => fructose-6P (M00003)
Citrate cycle (TCA cycle, Krebs cycle) (M00009)
Pyruvate oxidation, pyruvate => acetyl-CoA (M00307)

[Related pathways]
Glycolysis / Gluconeogenesis; Ascorbate and aldarate metabolism; Fatty acid biosynthesis; Fatty acid degradation; Oxidative phosphorylation; Arginine biosynthesis; Alanine, aspartate and glutamate metabolism; Valine, leucine and isoleucine degradation; Tyrosine metabolism; D-Amino acid metabolism; Glyoxylate and dicarboxylate metabolism
